Phenylalanine, tyrosine and tryptophan biosynthesis - Polaribacter sp. Q13
KEGG pathway polq00400
Organism: Polaribacter sp. Q13 (Prokaryotes > Bacteria > Bacteroidota > Polaribacter)
Genes are placed on KEGG's reference pathway by orthology. The organism may not use every step.
Class: Metabolism > Amino acid metabolism

Tryptophan biosynthesis, chorismate => tryptophan (module M00023, complete in this genome)
1) Chorismate => Anthranilate. Chorismate + Ammonia <=> Anthranilate + Pyruvate + H2O (R00985, EC 4.1.3.27). Catalysed by anthranilate synthase component I: JOP69_16365; anthranilate synthase component II: JOP69_16370. Alternatively: Chorismate + L-Glutamine <=> Anthranilate + Pyruvate + L-Glutamate (R00986, EC 4.1.3.27). Catalysed by anthranilate synthase component I: JOP69_16365; anthranilate synthase component II: JOP69_16370.
2) Anthranilate <=> N-(5-Phospho-D-ribosyl)anthranilate. N-(5-Phospho-D-ribosyl)anthranilate + Diphosphate <=> Anthranilate + 5-Phospho-alpha-D-ribose 1-diphosphate (R01073, EC 2.4.2.18). Catalysed by anthranilate phosphoribosyltransferase: trpD (JOP69_16375).
3) N-(5-Phospho-D-ribosyl)anthranilate <=> 1-(2-Carboxyphenylamino)-1-deoxy-D-ribulose 5-phosphate (R03509, EC 5.3.1.24). Catalysed by phosphoribosylanthranilate isomerase: JOP69_16385.
4) 1-(2-Carboxyphenylamino)-1-deoxy-D-ribulose 5-phosphate <=> Indoleglycerol phosphate. 1-(2-Carboxyphenylamino)-1-deoxy-D-ribulose 5-phosphate <=> Indoleglycerol phosphate + CO2 + H2O (R03508, EC 4.1.1.48). Catalysed by indole-3-glycerol phosphate synthase: trpC (JOP69_16380).
5) Indoleglycerol phosphate <=> L-Tryptophan. L-Serine + Indoleglycerol phosphate <=> L-Tryptophan + D-Glyceraldehyde 3-phosphate + H2O (R02722, EC 4.2.1.20). Catalysed by tryptophan synthase alpha chain: JOP69_16395; tryptophan synthase beta chain: trpB (JOP69_16390).

Shikimate pathway, phosphoenolpyruvate + erythrose-4P => chorismate (module M00022, partly present)
1) Phosphoenolpyruvate + D-Erythrose 4-phosphate => 2-Dehydro-3-deoxy-D-arabino-heptonate 7-phosphate. Reaction R01826. No gene is listed for this step.
2) 2-Dehydro-3-deoxy-D-arabino-heptonate 7-phosphate => 3-Dehydroquinate. 2-Dehydro-3-deoxy-D-arabino-heptonate 7-phosphate <=> 3-Dehydroquinate + Orthophosphate (R03083, EC 4.2.3.4). Catalysed by 3-dehydroquinate synthase: aroB (JOP69_01135).
3) 3-Dehydroquinate <=> 3-Dehydroshikimate. 3-Dehydroquinate <=> 3-Dehydroshikimate + H2O (R03084, EC 4.2.1.10). Catalysed by 3-dehydroquinate dehydratase II: aroQ (JOP69_00375).
4) 3-Dehydroshikimate <=> Shikimate. Reaction R02413. No gene is listed for this step.
5) Shikimate => Shikimate 3-phosphate. ATP + Shikimate <=> ADP + Shikimate 3-phosphate (R02412, EC 2.7.1.71). Catalysed by shikimate kinase: JOP69_05915.
6) Shikimate 3-phosphate <=> 5-O-(1-Carboxyvinyl)-3-phosphoshikimate. Phosphoenolpyruvate + Shikimate 3-phosphate <=> Orthophosphate + 5-O-(1-Carboxyvinyl)-3-phosphoshikimate (R03460, EC 2.5.1.19). Catalysed by 3-phosphoshikimate 1-carboxyvinyltransferase: JOP69_15340.
7) 5-O-(1-Carboxyvinyl)-3-phosphoshikimate => Chorismate. 5-O-(1-Carboxyvinyl)-3-phosphoshikimate <=> Chorismate + Orthophosphate (R01714, EC 4.2.3.5). Catalysed by chorismate synthase: aroC (JOP69_07555).

Phenylalanine biosynthesis, chorismate => phenylpyruvate => phenylalanine (module M00024, partly present)
1) Chorismate <=> Prephenate (R01715, EC 5.4.99.5). Catalysed by chorismate mutase: JOP69_09590.
2) Prephenate => Phenylpyruvate. Prephenate <=> Phenylpyruvate + H2O + CO2 (R01373, EC 4.2.1.51). Catalysed by prephenate dehydratase: JOP69_09605.
3) Phenylpyruvate <=> L-Phenylalanine. L-Phenylalanine + 2-Oxoglutarate <=> Phenylpyruvate + L-Glutamate (R00694, EC 2.6.1.1, 2.6.1.9). Catalysed by aspartate aminotransferase: JOP69_00810, JOP69_16205; histidinol-phosphate aminotransferase: hisC (JOP69_04445).

Tyrosine biosynthesis, chorismate => HPP => tyrosine (module M00025, partly present)
1) Chorismate <=> Prephenate. Reaction R01715 (JOP69_09590), as in step 1 of module M00024.
2) Prephenate <=> 3-(4-Hydroxyphenyl)pyruvate. Prephenate + NAD+ <=> 3-(4-Hydroxyphenyl)pyruvate + CO2 + NADH + H+ (R01728, EC 1.3.1.12). Catalysed by prephenate dehydrogenase: JOP69_09595.
3) 3-(4-Hydroxyphenyl)pyruvate <=> L-Tyrosine. L-Tyrosine + 2-Oxoglutarate <=> 3-(4-Hydroxyphenyl)pyruvate + L-Glutamate (R00734, EC 2.6.1.1, 2.6.1.9). Catalysed by aspartate aminotransferase: JOP69_00810, JOP69_16205; histidinol-phosphate aminotransferase: hisC.

Further reactions
* L-Arogenate => L-Phenylalanine. L-Arogenate <=> L-Phenylalanine + H2O + CO2 (R00691, EC 4.2.1.51). Catalysed by prephenate dehydratase: JOP69_09605.
* Indoleglycerol phosphate <=> Indole. Indoleglycerol phosphate <=> Indole + D-Glyceraldehyde 3-phosphate (R02340, EC 4.2.1.20). Catalysed by tryptophan synthase alpha chain: JOP69_16395; tryptophan synthase beta chain: trpB.
* Indole => L-Tryptophan. L-Serine + Indole <=> L-Tryptophan + H2O (R00674, EC 4.2.1.20). Catalysed by tryptophan synthase alpha chain: JOP69_16395; tryptophan synthase beta chain: trpB.

Modules complete in this genome
* Tryptophan biosynthesis, chorismate => tryptophan (M00023)
